Ubiquinone biosynthesis in Sphingobium boeckii

Class: Cofactor biosynthesis. Proteins placed by automatic annotation (unreviewed entries).

Member: 4-hydroxybenzoate polyprenyltransferase (EC 2.5.1.39). Genes: ubiA (FHS49_000491, A0A7W9EE03)
  all-trans-octaprenyl diphosphate + 4-hydroxybenzoate = 4-hydroxy-3-(all-trans-octaprenyl)benzoate + diphosphate [RHEA:27782]
Member: 2-methoxy-6-polyprenyl-1,4-benzoquinol methylase (EC 2.1.1.201); demethylmenaquinone methyltransferase (EC 2.1.1.163). Genes: ubiE (FHS49_001188, A0A7W9AGD6)
  a 2-methoxy-6-(all-trans-polyprenyl)benzene-1,4-diol + S-adenosyl-L-methionine = a 5-methoxy-2-methyl-3-(all-trans-polyprenyl)benzene-1,4-diol + S-adenosyl-L-homocysteine + H(+) [RHEA:28286]
  a 2-demethylmenaquinol + S-adenosyl-L-methionine = a menaquinol + S-adenosyl-L-homocysteine + H(+) [RHEA:42640]
Member: 3-demethylubiquinol 3-O-methyltransferase (EC 2.1.1.64); 2-polyprenyl-6-hydroxyphenol methylase (EC 2.1.1.222). Genes: ubiG (FHS49_000014, A0A7W9AE70)
  a 3-demethylubiquinol + S-adenosyl-L-methionine = a ubiquinol + S-adenosyl-L-homocysteine + H(+) [RHEA:44380]
  a 3-(all-trans-polyprenyl)benzene-1,2-diol + S-adenosyl-L-methionine = a 2-methoxy-6-(all-trans-polyprenyl)phenol + S-adenosyl-L-homocysteine + H(+) [RHEA:31411]
Other members. Genes: FHS49_000106 (A0A7W9AEA8), FHS49_001189 (A0A7W9AGP8)
